# Glutathione metabolism - Megalobrama amblycephala (Wuchang bream)
KEGG pathway mamb00480
Organism: Megalobrama amblycephala (Wuchang bream) (Eukaryotes > Animals > Fishes > Cypriniformes)
Projected from a reference pathway through KEGG orthologs, so not all of it need apply to this organism.
Class: Metabolism > Metabolism of other amino acids

Glutathione biosynthesis, glutamate => glutathione (module M00118, complete in this genome)
1. L-Glutamate => gamma-L-Glutamyl-L-cysteine. ATP + L-Glutamate + L-Cysteine <=> ADP + Orthophosphate + gamma-L-Glutamyl-L-cysteine (R00894, EC 6.3.2.2). Catalysed by glutamate---cysteine ligase catalytic subunit: gclc (125277508); glutamate---cysteine ligase regulatory subunit: gclm (125280748).
2. gamma-L-Glutamyl-L-cysteine => Glutathione. ATP + gamma-L-Glutamyl-L-cysteine + Glycine <=> ADP + Orthophosphate + Glutathione (R00497, EC 6.3.2.3). Catalysed by glutathione synthase: gss (125260247).

Further reactions
* gamma-L-Glutamyl-L-cysteine => L-Cysteine + 5-Oxoproline. gamma-L-Glutamyl-L-cysteine <=> 5-Oxoproline + L-Cysteine (R02743, EC 4.3.2.9). Catalysed by gamma-glutamylcyclotransferase: ggctb (125243691), ggcta (125275851).
* 5-Oxoproline => L-Glutamate. ATP + 5-Oxoproline + 2 H2O <=> ADP + Orthophosphate + L-Glutamate (R00251, EC 3.5.2.9). Catalysed by 5-oxoprolinase (ATP-hydrolysing): oplah (125265706).
* NADPH + Glutathione disulfide => NADP+ + Glutathione. 2 Glutathione + NADP+ <=> Glutathione disulfide + NADPH + H+ (R00115, EC 1.8.1.7). Catalysed by glutathione reductase (NADPH): gsr (125259141).
* Glutathione => Glutathione disulfide. Hydrogen peroxide + 2 Glutathione <=> Glutathione disulfide + 2 H2O (R00274, EC 1.11.1.9). Catalysed by glutathione peroxidase: gpx9 (125255798), gpx1a (125256273), gpx3 (125259260), gpx7 (125260592), gpx2 (125268195), gpx1b (125273431), gpx8 (125280084).
* Glutathione => Cys-Gly + L-Glutamate. Glutathione + H2O <=> Cys-Gly + L-Glutamate (R00494, EC 3.4.19.13). Catalysed by gamma-glutamyltranspeptidase / glutathione hydrolase: 125260429, si:ch73-337l15.2 (125267430); gamma-glutamyltranspeptidase / glutathione hydrolase / leukotriene-C4 hydrolase: ggt5b (125262321), ggt1b (125262323), 125271107, 125271570, 125271571, ggt5a (125280077), ggt1a (125280377).
* Cys-Gly => Glycine + L-Cysteine. Cys-Gly + H2O <=> L-Cysteine + Glycine (R00899, EC 3.4.11.1, 3.4.11.2). Catalysed by leucyl aminopeptidase: 125280140, 125280142; aminopeptidase N: anpepb.1 (125246898), 125246900, anpepla (125264446), anpepa (125264447); cytosol aminopeptidase: lap3 (125272586).
* Glutathione + L-Amino acid => (5-L-Glutamyl)-L-amino acid + Cys-Gly. Glutathione + L-Amino acid <=> Cys-Gly + (5-L-Glutamyl)-L-amino acid (R01262, EC 2.3.2.2). Catalysed by gamma-glutamyltranspeptidase / glutathione hydrolase: 125260429, si:ch73-337l15.2; gamma-glutamyltranspeptidase / glutathione hydrolase / leukotriene-C4 hydrolase: ggt5b, ggt1b, 125271107, 125271570, 125271571, ggt5a, ggt1a.
* (5-L-Glutamyl)-L-amino acid <=> 5-Oxoproline + L-Amino acid (R03749, EC 4.3.2.9). Catalysed by gamma-glutamylcyclotransferase: ggctb, ggcta.
* Glutathione => Glutathione disulfide. Insulin + 2 Glutathione <=> Reduced insulin + Glutathione disulfide (R02824, EC 1.8.4.2). Catalysed by protein-disulfide reductase (glutathione): txndc12 (125251014).
* Glutathione => Glutathione disulfide. Lipid hydroperoxide + 2 Glutathione <=> Lipid + Glutathione disulfide + 2 H2O (R03167, EC 1.11.1.12). Catalysed by phospholipid-hydroperoxide glutathione peroxidase: gpx4b (125251077), gpx4a (125252116).
* RX + Glutathione => R-S-Glutathione. RX + Glutathione <=> Halide + R-S-Glutathione (R03522, EC 2.5.1.18). Catalysed by glutathione S-transferase: mgst1.1 (125245507), mgst1.2 (125245508), gstt1b (125252252), mgst2 (125258657), 125267296, 125267297, 125276012, 125276013, 125276015, 125276016, mgst3b (125276744), gsto1 (125276914), 125276915, 125276916, 125277527, 125277528, 125277529, 125277530, mgst3a (125278689), 125279835, 125279836, 125279837, gstt1a (125280602); glutathione S-transferase kappa 1: 125242978; glutathione S-transferase P: gstp1.2 (125266893), 125266894; glutathione transferase: lancl1 (125272832).
* R-S-Glutathione => R-S-Cysteinylglycine + L-Glutamate. R-S-Glutathione + H2O <=> R-S-Cysteinylglycine + L-Glutamate (R03916, EC 2.3.2.2). Catalysed by gamma-glutamyltranspeptidase / glutathione hydrolase: 125260429, si:ch73-337l15.2; gamma-glutamyltranspeptidase / glutathione hydrolase / leukotriene-C4 hydrolase: ggt5b, ggt1b, 125271107, 125271570, 125271571, ggt5a, ggt1a.
* R-S-Cysteinylglycine => S-Substituted L-cysteine + Glycine. R-S-Cysteinylglycine + H2O <=> S-Substituted L-cysteine + Glycine (R04951, EC 3.4.11.1, 3.4.11.2). Catalysed by leucyl aminopeptidase: 125280140, 125280142; aminopeptidase N: anpepb.1, 125246900, anpepla, anpepa; cytosol aminopeptidase: lap3.
* S-Substituted L-cysteine + Acetyl-CoA => S-Substituted N-acetyl-L-cysteine. Acetyl-CoA + S-Substituted L-cysteine <=> CoA + S-Substituted N-acetyl-L-cysteine (R04950, EC 2.3.1.80). Catalysed by N-acetyltransferase 8: nat8l2 (125273353), 125276750, nat8 (125276751).
* Glutathione => Glutathione disulfide. Protein dithiol + Glutathione disulfide <=> Protein disulfide + 2 Glutathione (R03915, EC 1.8.4.2). Catalysed by protein-disulfide reductase (glutathione): txndc12.
* Glutathione <=> Cys-Gly + 5-Oxoproline (R11861, EC 4.3.2.7). Catalysed by glutathione-specific gamma-glutamylcyclotransferase: chac2 (125255341), chac1 (125277950).
* Glutathione => Glutathione disulfide. 2 Glutathione + ROOH <=> Glutathione disulfide + H2O + ROH (R12578, EC 1.11.1.27). Catalysed by peroxiredoxin 6: 125250040, 125250825, prdx6 (125279076).
* Spermidine => Spermine. S-Adenosylmethioninamine + Spermidine <=> 5'-Methylthioadenosine + Spermine (R02869, EC 2.5.1.22). Catalysed by spermine synthase: sms (125252842).
* Tryparedoxin => Tryparedoxin disulfide. 2'-Deoxyribonucleoside diphosphate + Tryparedoxin disulfide + H2O <=> Ribonucleoside diphosphate + Tryparedoxin (R08363, EC 1.17.4.1). Catalysed by ribonucleoside-diphosphate reductase subunit M1: rrm1 (125252685); ribonucleoside-diphosphate reductase subunit M2: rrm2b (125274873), 125277824.
* Trypanothione => Trypanothione disulfide. 2'-Deoxyribonucleoside diphosphate + Trypanothione disulfide + H2O <=> Ribonucleoside diphosphate + Trypanothione (R08364, EC 1.17.4.1). Catalysed by ribonucleoside-diphosphate reductase subunit M1: rrm1; ribonucleoside-diphosphate reductase subunit M2: rrm2b, 125277824.
* NADP+ => NADPH. Isocitrate + NADP+ <=> 2-Oxoglutarate + CO2 + NADPH + H+ (R00267, EC 1.1.1.42). Catalysed by isocitrate dehydrogenase: idh2 (125254812), idh1 (125270263).
* NADP+ => NADPH. 6-Phospho-D-gluconate + NADP+ <=> D-Ribulose 5-phosphate + CO2 + NADPH + H+ (R01528, EC 1.1.1.44). Catalysed by 6-phosphogluconate dehydrogenase: pgd (125260087).
* NADP+ => NADPH. beta-D-Glucose 6-phosphate + NADP+ <=> D-Glucono-1,5-lactone 6-phosphate + NADPH + H+ (R02736, EC 1.1.1.363, 1.1.1.49). Catalysed by glucose-6-phosphate 1-dehydrogenase: g6pd (125259806).
* L-Ornithine => Putrescine. L-Ornithine <=> Putrescine + CO2 (R00670, EC 4.1.1.17). Catalysed by ornithine decarboxylase: odc1 (125268370).
* Putrescine => Spermidine. S-Adenosylmethioninamine + Putrescine <=> 5'-Methylthioadenosine + Spermidine (R01920, EC 2.5.1.16). Catalysed by spermidine synthase: srm (125260676).
* Cadaverine => Aminopropylcadaverine. S-Adenosylmethioninamine + Cadaverine <=> 5'-Methylthioadenosine + Aminopropylcadaverine (R08359, EC 2.5.1.16). Catalysed by spermidine synthase: srm.

Modules complete in this genome
* Glutathione biosynthesis, glutamate => glutathione (M00118)
